glycine biosynthesis II in Chordaria linearis
Subsystem of 16bestgem Chordaria linearis, a genome-scale metabolic model of Chordaria linearis. It holds 3 reactions and 12 genes.

1. P-protein
   glycine + a [glycine-cleavage complex H protein] N6-[(R)-lipoyl]-L-lysine + H+ <-> a [glycine-cleavage complex H protein] N6-aminomethyldihydrolipoyl-L-lysine + CO2  (cytosol)
   Genes: (C_linearis_contig35_9002_1) or (C_linearis_contig8_15638_1) or (C_linearis_contig3_7710_1) or (C_linearis_contig13_2481_1) or (C_linearis_contig18_4325_1)

2. S-aminomethyldihydrolipoylprotein:(6S)-tetrahydrofolate aminomethyltransferase (ammonia-forming)
   a [glycine-cleavage complex H protein] N6-aminomethyldihydrolipoyl-L-lysine + a tetrahydrofolate <-> a [glycine-cleavage complex H protein] N6-dihydrolipoyl-L-lysine + a 5,10-methylenetetrahydrofolate + ammonium  (cytosol)
   Genes: (C_linearis_contig89_16406_1) or (C_linearis_contig7_14528_1) or (C_linearis_contig13_2290_1) or (C_linearis_contig71_14793_1)

3. RXN-8629
   a [glycine-cleavage complex H protein] N6-dihydrolipoyl-L-lysine + NAD+ <-> a [glycine-cleavage complex H protein] N6-[(R)-lipoyl]-L-lysine + NADH + H+  (cytosol)
   Genes: (C_linearis_contig3_7710_1) or (C_linearis_contig56_12592_1) or (C_linearis_contig3_7528_1) or (C_linearis_contig36_9089_1)